MapMan bin: Amino acid metabolism > degradation > cysteine > cysteine desulfhydrase
Species: Miscanthus sinensis
Database: MapMan bin assignment (PLAZA 5.0)
Identifier: 4.2.6.3
Parent bin: Amino acid metabolism > degradation > cysteine

Genes assigned to this bin (1):
- Misin06G118500
